NUMB: predicted functional interactions
Reactome functional interaction network. Organism: Homo sapiens.

NUMB has a predicted functional interaction (classifier score) with APP (0.91), NUMBL (0.89).